LOC103839237 targets (part 1 of 2)
Brassica rapa, PlantRegMap

Genes with the motif in their promoter (2417):
LOC103827527, LOC103827555, LOC103827569, LOC103827574, LOC103827600, LOC103827608, LOC103827626, LOC103827675, LOC103827676, LOC103827700, LOC103827745, LOC103827865, LOC103827880, LOC103827885, LOC103827900, LOC103827901, LOC103827937, LOC103827950, LOC103827954, LOC103827964, LOC103828023, LOC103828031, LOC103828051, LOC103828053, LOC103828097,
LOC103828105, LOC103828137, LOC103828144, LOC103828169, LOC103828172, LOC103828201, LOC103828224, LOC103828240, LOC103828241, LOC103828312, LOC103828383, LOC103828391, LOC103828393, LOC103828421, LOC103828434, LOC103828498, LOC103828510, LOC103828528, LOC103828548, LOC103828555, LOC103828556, LOC103828560, LOC103828561, LOC103828577, LOC103828580,
LOC103828581, LOC103828635, LOC103828637, LOC103828674, LOC103828733, LOC103828744, LOC103828752, LOC103828779, LOC103828794, LOC103828798, LOC103828822, LOC103828829, LOC103828885, LOC103828909, LOC103828914, LOC103828917, LOC103828930, LOC103828964, LOC103828995, LOC103828997, LOC103829012, LOC103829024, LOC103829051, LOC103829063, LOC103829069,
LOC103829114, LOC103829116, LOC103829119, LOC103829121, LOC103829125, LOC103829151, LOC103829164, LOC103829173, LOC103829194, LOC103829200, LOC103829201, LOC103829207, LOC103829232, LOC103829245, LOC103829297, LOC103829334, LOC103829338, LOC103829347, LOC103829389, LOC103829390, LOC103829394, LOC103829396, LOC103829425, LOC103829433, LOC103829455,
LOC103829456, LOC103829460, LOC103829467, LOC103829469, LOC103829509, LOC103829525, LOC103829527, LOC103829546, LOC103829556, LOC103829577, LOC103829609, LOC103829612, LOC103829630, LOC103829636, LOC103829639, LOC103829705, LOC103829718, LOC103829752, LOC103829790, LOC103829810, LOC103829825, LOC103829828, LOC103829853, LOC103829878, LOC103829910,
LOC103829952, LOC103829973, LOC103829989, LOC103830035, LOC103830065, LOC103830093, LOC103830094, LOC103830097, LOC103830141, LOC103830144, LOC103830220, LOC103830233, LOC103830254, LOC103830271, LOC103830273, LOC103830281, LOC103830283, LOC103830284, LOC103830295, LOC103830304, LOC103830322, LOC103830344, LOC103830365, LOC103830372, LOC103830386,
LOC103830395, LOC103830398, LOC103830444, LOC103830447, LOC103830448, LOC103830450, LOC103830564, LOC103830590, LOC103830607, LOC103830608, LOC103830622, LOC103830635, LOC103830654, LOC103830661, LOC103830685, LOC103830735, LOC103830755, LOC103830759, LOC103830762, LOC103830806, LOC103830832, LOC103830844, LOC103830856, LOC103830863, LOC103830873,
LOC103830879, LOC103830880, LOC103830951, LOC103830960, LOC103831000, LOC103831007, LOC103831019, LOC103831034, LOC103831049, LOC103831080, LOC103831094, LOC103831113, LOC103831150, LOC103831173, LOC103831185, LOC103831220, LOC103831287, LOC103831307, LOC103831380, LOC103831409, LOC103831441, LOC103831469, LOC103831484, LOC103831508, LOC103831537,
LOC103831538, LOC103831542, LOC103831544, LOC103831560, LOC103831567, LOC103831575, LOC103831576, LOC103831595, LOC103831639, LOC103831658, LOC103831677, LOC103831682, LOC103831683, LOC103831694, LOC103831698, LOC103831699, LOC103831716, LOC103831720, LOC103831780, LOC103831793, LOC103831863, LOC103831867, LOC103831868, LOC103831880, LOC103831886,
LOC103831888, LOC103831909, LOC103831911, LOC103831920, LOC103831950, LOC103831978, LOC103831979, LOC103831986, LOC103832011, LOC103832028, LOC103832031, LOC103832043, LOC103832060, LOC103832063, LOC103832066, LOC103832077, LOC103832089, LOC103832115, LOC103832165, LOC103832189, LOC103832205, LOC103832239, LOC103832251, LOC103832276, LOC103832285,
LOC103832342, LOC103832350, LOC103832353, LOC103832368, LOC103832430, LOC103832441, LOC103832444, LOC103832461, LOC103832474, LOC103832499, LOC103832500, LOC103832503, LOC103832512, LOC103832513, LOC103832530, LOC103832539, LOC103832540, LOC103832566, LOC103832594, LOC103832610, LOC103832642, LOC103832712, LOC103832713, LOC103832720, LOC103832727,
LOC103832827, LOC103832839, LOC103832871, LOC103832872, LOC103832876, LOC103832892, LOC103832959, LOC103832970, LOC103833021, LOC103833029, LOC103833076, LOC103833080, LOC103833108, LOC103833166, LOC103833167, LOC103833187, LOC103833190, LOC103833207, LOC103833219, LOC103833257, LOC103833282, LOC103833304, LOC103833325, LOC103833327, LOC103833361,
LOC103833388, LOC103833400, LOC103833420, LOC103833482, LOC103833521, LOC103833528, LOC103833543, LOC103833554, LOC103833566, LOC103833616, LOC103833656, LOC103833663, LOC103833670, LOC103833699, LOC103833737, LOC103833745, LOC103833785, LOC103833795, LOC103833828, LOC103833858, LOC103833876, LOC103833885, LOC103833891, LOC103833896, LOC103833982,
LOC103834020, LOC103834021, LOC103834044, LOC103834093, LOC103834111, LOC103834112, LOC103834113, LOC103834128, LOC103834156, LOC103834183, LOC103834203, LOC103834206, LOC103834207, LOC103834208, LOC103834253, LOC103834267, LOC103834277, LOC103834331, LOC103834372, LOC103834396, LOC103834410, LOC103834426, LOC103834441, LOC103834484, LOC103834507,
LOC103834517, LOC103834581, LOC103834643, LOC103834696, LOC103834759, LOC103834778, LOC103834782, LOC103834818, LOC103834829, LOC103834868, LOC103834876, LOC103834884, LOC103834946, LOC103834959, LOC103834982, LOC103835022, LOC103835044, LOC103835106, LOC103835147, LOC103835167, LOC103835177, LOC103835201, LOC103835203, LOC103835208, LOC103835209,
LOC103835213, LOC103835238, LOC103835249, LOC103835252, LOC103835267, LOC103835288, LOC103835326, LOC103835331, LOC103835339, LOC103835397, LOC103835398, LOC103835444, LOC103835446, LOC103835525, LOC103835557, LOC103835558, LOC103835618, LOC103835621, LOC103835634, LOC103835635, LOC103835683, LOC103835739, LOC103835740, LOC103835759, LOC103835766,
LOC103835791, LOC103835821, LOC103835824, LOC103835830, LOC103835832, LOC103835863, LOC103835868, LOC103835874, LOC103835892, LOC103835899, LOC103835901, LOC103835906, LOC103835917, LOC103835933, LOC103835935, LOC103835988, LOC103835990, LOC103835997, LOC103836005, LOC103836006, LOC103836025, LOC103836043, LOC103836051, LOC103836066, LOC103836086,
LOC103836089, LOC103836101, LOC103836125, LOC103836158, LOC103836177, LOC103836198, LOC103836274, LOC103836318, LOC103836321, LOC103836322, LOC103836323, LOC103836324, LOC103836334, LOC103836337, LOC103836353, LOC103836375, LOC103836377, LOC103836394, LOC103836433, LOC103836440, LOC103836455, LOC103836506, LOC103836508, LOC103836512, LOC103836514,
LOC103836547, LOC103836600, LOC103836630, LOC103836632, LOC103836638, LOC103836659, LOC103836669, LOC103836686, LOC103836697, LOC103836703, LOC103836707, LOC103836718, LOC103836719, LOC103836740, LOC103836743, LOC103836779, LOC103836780, LOC103836785, LOC103836796, LOC103836797, LOC103836827, LOC103836854, LOC103836872, LOC103836876, LOC103836944,
LOC103836951, LOC103836977, LOC103836983, LOC103836985, LOC103836994, LOC103837029, LOC103837031, LOC103837076, LOC103837085, LOC103837106, LOC103837122, LOC103837124, LOC103837134, LOC103837176, LOC103837229, LOC103837239, LOC103837243, LOC103837277, LOC103837310, LOC103837345, LOC103837369, LOC103837370, LOC103837390, LOC103837399, LOC103837413,
LOC103837466, LOC103837477, LOC103837481, LOC103837505, LOC103837509, LOC103837550, LOC103837564, LOC103837571, LOC103837581, LOC103837586, LOC103837594, LOC103837601, LOC103837602, LOC103837603, LOC103837605, LOC103837612, LOC103837613, LOC103837632, LOC103837670, LOC103837684, LOC103837686, LOC103837735, LOC103837738, LOC103837776, LOC103837787,
LOC103837803, LOC103837832, LOC103837852, LOC103837868, LOC103837871, LOC103837879, LOC103837897, LOC103837904, LOC103837921, LOC103837950, LOC103837971, LOC103838053, LOC103838060, LOC103838115, LOC103838116, LOC103838138, LOC103838144, LOC103838178, LOC103838196, LOC103838202, LOC103838203, LOC103838204, LOC103838232, LOC103838238, LOC103838240,
LOC103838253, LOC103838263, LOC103838294, LOC103838295, LOC103838305, LOC103838306, LOC103838328, LOC103838335, LOC103838370, LOC103838382, LOC103838427, LOC103838502, LOC103838515, LOC103838555, LOC103838593, LOC103838642, LOC103838652, LOC103838659, LOC103838676, LOC103838684, LOC103838812, LOC103838859, LOC103838896, LOC103838908, LOC103838914,
LOC103838926, LOC103838956, LOC103838958, LOC103838959, LOC103839020, LOC103839029, LOC103839039, LOC103839040, LOC103839051, LOC103839055, LOC103839067, LOC103839068, LOC103839096, LOC103839161, LOC103839174, LOC103839189, LOC103839198, LOC103839241, LOC103839260, LOC103839277, LOC103839323, LOC103839325, LOC103839366, LOC103839367, LOC103839436,
LOC103839464, LOC103839510, LOC103839511, LOC103839513, LOC103839514, LOC103839532, LOC103839558, LOC103839598, LOC103839619, LOC103839633, LOC103839639, LOC103839660, LOC103839661, LOC103839671, LOC103839709, LOC103839722, LOC103839723, LOC103839746, LOC103839792, LOC103839813, LOC103839815, LOC103839923, LOC103839925, LOC103839928, LOC103839947,
LOC103840007, LOC103840022, LOC103840055, LOC103840066, LOC103840067, LOC103840142, LOC103840147, LOC103840154, LOC103840181, LOC103840210, LOC103840263, LOC103840369, LOC103840391, LOC103840392, LOC103840454, LOC103840485, LOC103840509, LOC103840525, LOC103840551, LOC103840570, LOC103840641, LOC103840646, LOC103840670, LOC103840688, LOC103840715,
LOC103840717, LOC103840723, LOC103840772, LOC103840799, LOC103840816, LOC103840824, LOC103840828, LOC103840855, LOC103840913, LOC103840945, LOC103840977, LOC103841021, LOC103841026, LOC103841052, LOC103841112, LOC103841116, LOC103841122, LOC103841150, LOC103841157, LOC103841163, LOC103841209, LOC103841216, LOC103841232, LOC103841233, LOC103841235,
LOC103841283, LOC103841284, LOC103841286, LOC103841308, LOC103841321, LOC103841328, LOC103841346, LOC103841366, LOC103841367, LOC103841451, LOC103841457, LOC103841511, LOC103841528, LOC103841529, LOC103841551, LOC103841568, LOC103841570, LOC103841579, LOC103841585, LOC103841589, LOC103841591, LOC103841624, LOC103841628, LOC103841639, LOC103841652,
LOC103841661, LOC103841669, LOC103841672, LOC103841699, LOC103841705, LOC103841706, LOC103841707, LOC103841732, LOC103841734, LOC103841749, LOC103841785, LOC103841794, LOC103841801, LOC103841808, LOC103841818, LOC103841829, LOC103841899, LOC103841927, LOC103841986, LOC103842040, LOC103842045, LOC103842054, LOC103842082, LOC103842090, LOC103842092,
LOC103842108, LOC103842112, LOC103842129, LOC103842160, LOC103842161, LOC103842175, LOC103842177, LOC103842178, LOC103842193, LOC103842199, LOC103842224, LOC103842244, LOC103842254, LOC103842255, LOC103842278, LOC103842281, LOC103842298, LOC103842306, LOC103842315, LOC103842317, LOC103842338, LOC103842343, LOC103842348, LOC103842358, LOC103842458,
LOC103842497, LOC103842498, LOC103842499, LOC103842508, LOC103842514, LOC103842518, LOC103842529, LOC103842541, LOC103842559, LOC103842568, LOC103842575, LOC103842581, LOC103842583, LOC103842601, LOC103842611, LOC103842682, LOC103842689, LOC103842696, LOC103842698, LOC103842730, LOC103842741, LOC103842759, LOC103842764, LOC103842777, LOC103842807,
LOC103842809, LOC103842850, LOC103842855, LOC103842862, LOC103842865, LOC103842872, LOC103842879, LOC103842904, LOC103842946, LOC103842971, LOC103842981, LOC103842991, LOC103843027, LOC103843028, LOC103843051, LOC103843146, LOC103843172, LOC103843177, LOC103843186, LOC103843212, LOC103843228, LOC103843266, LOC103843335, LOC103843343, LOC103843356,
LOC103843360, LOC103843434, LOC103843464, LOC103843500, LOC103843514, LOC103843515, LOC103843547, LOC103843548, LOC103843550, LOC103843557, LOC103843560, LOC103843566, LOC103843591, LOC103843593, LOC103843594, LOC103843633, LOC103843649, LOC103843655, LOC103843670, LOC103843672, LOC103843674, LOC103843681, LOC103843691, LOC103843692, LOC103843703,
LOC103843705, LOC103843715, LOC103843721, LOC103843746, LOC103843765, LOC103843815, LOC103843816, LOC103843818, LOC103843891, LOC103843909, LOC103843929, LOC103843944, LOC103843958, LOC103843969, LOC103843972, LOC103843973, LOC103844010, LOC103844015, LOC103844019, LOC103844062, LOC103844063, LOC103844064, LOC103844067, LOC103844070, LOC103844101,
LOC103844149, LOC103844163, LOC103844178, LOC103844196, LOC103844201, LOC103844233, LOC103844234, LOC103844258, LOC103844320, LOC103844321, LOC103844323, LOC103844373, LOC103844412, LOC103844551, LOC103844572, LOC103844582, LOC103844595, LOC103844603, LOC103844604, LOC103844605, LOC103844610, LOC103844642, LOC103844675, LOC103844699, LOC103844721,
LOC103844739, LOC103844756, LOC103844776, LOC103844789, LOC103844839, LOC103844845, LOC103844851, LOC103844958, LOC103844986, LOC103845001, LOC103845003, LOC103845047, LOC103845071, LOC103845095, LOC103845099, LOC103845100, LOC103845106, LOC103845143, LOC103845166, LOC103845181, LOC103845226, LOC103845230, LOC103845247, LOC103845248, LOC103845249,
LOC103845250, LOC103845262, LOC103845265, LOC103845327, LOC103845365, LOC103845369, LOC103845380, LOC103845414, LOC103845415, LOC103845416, LOC103845470, LOC103845480, LOC103845503, LOC103845524, LOC103845538, LOC103845587, LOC103845589, LOC103845594, LOC103845623, LOC103845672, LOC103845700, LOC103845706, LOC103845707, LOC103845713, LOC103845717,
LOC103845721, LOC103845723, LOC103845750, LOC103845766, LOC103845772, LOC103845779, LOC103845826, LOC103845892, LOC103845916, LOC103845930, LOC103845944, LOC103845981, LOC103846006, LOC103846009, LOC103846022, LOC103846025, LOC103846076, LOC103846159, LOC103846176, LOC103846234, LOC103846258, LOC103846270, LOC103846275, LOC103846283, LOC103846284,
LOC103846285, LOC103846289, LOC103846299, LOC103846300, LOC103846334, LOC103846342, LOC103846367, LOC103846374, LOC103846379, LOC103846388, LOC103846389, LOC103846390, LOC103846430, LOC103846463, LOC103846469, LOC103846476, LOC103846484, LOC103846498, LOC103846523, LOC103846528, LOC103846561, LOC103846579, LOC103846584, LOC103846587, LOC103846590,
LOC103846604, LOC103846739, LOC103846753, LOC103846760, LOC103846786, LOC103846822, LOC103846842, LOC103846844, LOC103846853, LOC103846854, LOC103846898, LOC103846914, LOC103846955, LOC103846972, LOC103846977, LOC103846996, LOC103846999, LOC103847020, LOC103847066, LOC103847073, LOC103847086, LOC103847087, LOC103847090, LOC103847119, LOC103847121,
LOC103847123, LOC103847133, LOC103847139, LOC103847159, LOC103847190, LOC103847205, LOC103847225, LOC103847236, LOC103847250, LOC103847252, LOC103847258, LOC103847272, LOC103847273, LOC103847317, LOC103847347, LOC103847360, LOC103847371, LOC103847417, LOC103847418, LOC103847419, LOC103847442, LOC103847447, LOC103847452, LOC103847465, LOC103847473,
LOC103847475, LOC103847483, LOC103847487, LOC103847503, LOC103847508, LOC103847515, LOC103847524, LOC103847541, LOC103847555, LOC103847564, LOC103847575, LOC103847578, LOC103847583, LOC103847586, LOC103847595, LOC103847623, LOC103847662, LOC103847690, LOC103847721, LOC103847761, LOC103847769, LOC103847780, LOC103847839, LOC103847841, LOC103847861,
LOC103847911, LOC103847962, LOC103847968, LOC103847980, LOC103848014, LOC103848046, LOC103848047, LOC103848052, LOC103848078, LOC103848142, LOC103848153, LOC103848180, LOC103848195, LOC103848204, LOC103848234, LOC103848242, LOC103848381, LOC103848406, LOC103848425, LOC103848447, LOC103848511, LOC103848514, LOC103848535, LOC103848544, LOC103848589,
LOC103848593, LOC103848606, LOC103848610, LOC103848615, LOC103848634, LOC103848635, LOC103848639, LOC103848686, LOC103848699, LOC103848731, LOC103848816, LOC103848862, LOC103848863, LOC103848884, LOC103848908, LOC103848914, LOC103848955, LOC103848993, LOC103849000, LOC103849030, LOC103849040, LOC103849071, LOC103849100, LOC103849153, LOC103849206,
LOC103849208, LOC103849220, LOC103849225, LOC103849243, LOC103849253, LOC103849290, LOC103849417, LOC103849421, LOC103849467, LOC103849498, LOC103849605, LOC103849634, LOC103849640, LOC103849642, LOC103849653, LOC103849661, LOC103849665, LOC103849673, LOC103849698, LOC103849699, LOC103849753, LOC103849773, LOC103849775, LOC103849809, LOC103849830,
LOC103849859, LOC103849863, LOC103849906, LOC103849912, LOC103849952, LOC103849953, LOC103850040, LOC103850073, LOC103850130, LOC103850180, LOC103850226, LOC103850233, LOC103850236, LOC103850272, LOC103850288, LOC103850318, LOC103850334, LOC103850359, LOC103850361, LOC103850383, LOC103850396, LOC103850415, LOC103850429, LOC103850498, LOC103850513,
LOC103850519, LOC103850533, LOC103850542, LOC103850545, LOC103850560, LOC103850584, LOC103850585, LOC103850610, LOC103850612, LOC103850613, LOC103850618, LOC103850620, LOC103850626, LOC103850676, LOC103850680, LOC103850700, LOC103850708, LOC103850728, LOC103850773, LOC103850780, LOC103850793, LOC103850804, LOC103850821, LOC103850836, LOC103850857,
LOC103850862, LOC103850874, LOC103850893, LOC103850911, LOC103850913, LOC103850920, LOC103850934, LOC103850941, LOC103850956, LOC103850961, LOC103850981, LOC103851006, LOC103851018, LOC103851027, LOC103851038, LOC103851044, LOC103851057, LOC103851068, LOC103851069, LOC103851096, LOC103851114, LOC103851184, LOC103851194, LOC103851196, LOC103851210,
LOC103851214, LOC103851234, LOC103851268, LOC103851269, LOC103851274, LOC103851285, LOC103851301, LOC103851332, LOC103851352, LOC103851414, LOC103851424, LOC103851427, LOC103851431, LOC103851432, LOC103851455, LOC103851524, LOC103851526, LOC103851538, LOC103851606, LOC103851610, LOC103851657, LOC103851711, LOC103851758, LOC103851782, LOC103851798
